Organism: Nocardioides jejuensis. Proteins placed by automatic annotation (unreviewed entries).

Sub-pathway: IMP from hypoxanthine
Step 1 of 1: hypoxanthine phosphoribosyltransferase (EC 2.4.2.8). Genes: hpt (EPD65_06490, A0A4R1CIY4)
  GMP + diphosphate = guanine + 5-phospho-alpha-D-ribose 1-diphosphate [RHEA:25424]
  IMP + diphosphate = hypoxanthine + 5-phospho-alpha-D-ribose 1-diphosphate [RHEA:17973]

Pathway: IMP biosynthesis via salvage pathway (purine metabolism) in Nocardioides jejuensis.
